S phase

Organism: Oryza rufipogon
Source: Plant Reactome R-ORU-9675781; GO: mitotic S phase (GO:0000084)

Inferred computationally, by protein orthology, from the curated rice pathway; names of forms and residue numbers follow that pathway's proteins.

Part of: Mitosis
Contains the pathways:
- Synthesis of DNA

Members (sub-pathways included) (29): MCM7, ORUFI01G07200, ORUFI01G10160, ORUFI01G10520, ORUFI01G21190, ORUFI01G41980, ORUFI02G35940, ORUFI02G37490, ORUFI02G37980, ORUFI03G02010, ORUFI03G38590, ORUFI04G23710, ORUFI04G25000, ORUFI05G03040, ORUFI05G04400, ORUFI05G08860, ORUFI05G20050, ORUFI05G21350, ORUFI05G25850, ORUFI06G27670, ORUFI07G11360, ORUFI08G09850, ORUFI09G17970, ORUFI10G14840, ORUFI11G01550, ORUFI11G14520, ORUFI11G18610, ORUFI12G01640, ORUFI12G08000